D-glucarate degradation in Pararhizobium polonicum

Class: Carbohydrate acid metabolism. Proteins placed by automatic annotation (unreviewed entries).

Sub-pathway: 2,5-dioxopentanoate from D-glucarate
Step 2 of 2: 5-dehydro-4-deoxyglucarate dehydratase (EC 4.2.1.41). Genes: ADU59_12715 (A0A1C7P6V5)
  5-dehydro-4-deoxy-D-glucarate + H(+) = 2,5-dioxopentanoate + CO2 + H2O [RHEA:24608]
